Organism: Adineta ricciae. Proteins placed by automatic annotation (unreviewed entries).

Other members. Genes: XAT740_LOCUS33165 (A0A813N4P6), XAT740_LOCUS8563 (A0A814AEM9), XAT740_LOCUS33185 (A0A815JM35), XAT740_LOCUS37719 (A0A815QPK2), XAT740_LOCUS37775 (A0A815QT55), XAT740_LOCUS39422 (A0A815T153), XAT740_LOCUS57551 (A0A816FQF9)

Pathway: glycogen metabolism (glycan biosynthesis) in Adineta ricciae.
